# Porphyrin metabolism - Microbacterium aurantiacum
KEGG pathway mcw00860
Organism: Microbacterium aurantiacum (Prokaryotes > Bacteria > Actinomycetota > Microbacterium)
The steps and any description are KEGG's general ones. This genome's genes are matched to them by orthology.
Only part of this genome's gene assignments is listed here.
Class: Metabolism > Metabolism of cofactors and vitamins

Heme biosynthesis, plants and bacteria, glutamate => heme (module M00121, partly present):
(1) L-Glutamate => L-Glutamyl-tRNA(Glu). tRNA(Glu) + L-Glutamate + ATP <=> L-Glutamyl-tRNA(Glu) + Diphosphate + AMP (R05578, EC 6.1.1.17). Catalysed by glutamyl-tRNA synthetase: A8L33_11575.
(2) L-Glutamyl-tRNA(Glu) => (S)-4-Amino-5-oxopentanoate. Reaction R04109.
(3) (S)-4-Amino-5-oxopentanoate => 5-Aminolevulinate. 5-Aminolevulinate <=> (S)-4-Amino-5-oxopentanoate (R02272, EC 5.4.3.8). Catalysed by glutamate-1-semialdehyde 2,1-aminomutase: A8L33_13070.
(4) 5-Aminolevulinate => Porphobilinogen. 2 5-Aminolevulinate <=> Porphobilinogen + 2 H2O (R00036, EC 4.2.1.24). Catalysed by porphobilinogen synthase: A8L33_13065.
(5) Porphobilinogen => Hydroxymethylbilane. 4 Porphobilinogen + H2O <=> Hydroxymethylbilane + 4 Ammonia (R00084, EC 2.5.1.61). Catalysed by hydroxymethylbilane synthase: A8L33_13060.
(6) Hydroxymethylbilane => Uroporphyrinogen III. Hydroxymethylbilane <=> Uroporphyrinogen III + H2O (R03165, EC 4.2.1.75). Catalysed by uroporphyrinogen-III synthase: A8L33_02360.
(7) Uroporphyrinogen III => Coproporphyrinogen III. Uroporphyrinogen III <=> Coproporphyrinogen III + 4 CO2 (R03197, EC 4.1.1.37). Catalysed by uroporphyrinogen decarboxylase: A8L33_13045.
(8) Coproporphyrinogen III => Protoporphyrinogen IX. Reaction R03220 or R06895.
(9) Protoporphyrinogen IX => Protoporphyrin. Protoporphyrinogen IX + 3 Oxygen <=> Protoporphyrin + 3 Hydrogen peroxide (R03222, EC 1.3.3.4). Catalysed by protoporphyrinogen/coproporphyrinogen III oxidase: A8L33_02380, A8L33_13050.
(10) Protoporphyrin => Heme. Protoporphyrin + Fe2+ <=> Heme + 2 H+ (R00310, EC 4.98.1.1). Catalysed by protoporphyrin/coproporphyrin ferrochelatase: A8L33_11110.

Heme biosynthesis, bacteria, glutamyl-tRNA => coproporphyrin III => heme (module M00926, partly present):
(1) L-Glutamyl-tRNA(Glu) => (S)-4-Amino-5-oxopentanoate. Reaction R04109.
(2) (S)-4-Amino-5-oxopentanoate => 5-Aminolevulinate. Reaction R02272 (A8L33_13070), as in step 3 of module M00121.
(3) 5-Aminolevulinate => Porphobilinogen. Reaction R00036 (A8L33_13065), as in step 4 of module M00121.
(4) Porphobilinogen => Hydroxymethylbilane. Reaction R00084 (A8L33_13060), as in step 5 of module M00121.
(5) Hydroxymethylbilane => Uroporphyrinogen III. Reaction R03165 (A8L33_02360), as in step 6 of module M00121.
(6) Uroporphyrinogen III => Coproporphyrinogen III. Reaction R03197 (A8L33_13045), as in step 7 of module M00121.
(7) Coproporphyrinogen III => Coproporphyrin III. Coproporphyrinogen III + 3 Oxygen <=> Coproporphyrin III + 3 Hydrogen peroxide (R04178, EC 1.3.3.15). Catalysed by protoporphyrinogen/coproporphyrinogen III oxidase: A8L33_02380, A8L33_13050.
(8) Coproporphyrin III => Fe-coproporphyrin III. Fe-coproporphyrin III + 2 H+ <=> Coproporphyrin III + Fe2+ (R11329, EC 4.99.1.9). Catalysed by protoporphyrin/coproporphyrin ferrochelatase: A8L33_11110.
(9) Fe-coproporphyrin III => Heme. Reaction R11522.

Further reactions:
  Uroporphyrinogen I => Coproporphyrinogen I. Uroporphyrinogen I <=> Coproporphyrinogen I + 4 CO2 (R04972, EC 4.1.1.37). Catalysed by uroporphyrinogen decarboxylase: A8L33_13045.
  Heme => Heme O. Heme + H2O + trans,trans-Farnesyl diphosphate <=> Heme O + Diphosphate (R07411, EC 2.5.1.141). Catalysed by heme o synthase: A8L33_09500.
  Heme O => Heme A. Heme O + H2O + 2 Acceptor <=> Heme A + 2 Reduced acceptor (R07412, EC 1.17.99.9). Catalysed by heme a synthase: A8L33_09510.
  Heme => Biliverdin + Fe2+. Heme + 6 Reduced ferredoxin + 3 Oxygen + 6 H+ <=> Biliverdin + Fe2+ + CO + 6 Oxidized ferredoxin + 3 H2O (R11579, EC 1.14.15.20). Catalysed by heme oxygenase (biliverdin-producing, ferredoxin): A8L33_02940.
